Organism: Altericroceibacterium endophyticum. Proteins placed by automatic annotation (unreviewed entries).

Sub-pathway: 1-deoxy-D-xylulose 5-phosphate from D-glyceraldehyde 3-phosphate and pyruvate
Step 1 of 1: 1-deoxy-D-xylulose-5-phosphate synthase (EC 2.2.1.7). Genes: dxs (GRI91_07205, A0A6I4T3Q9)
  D-glyceraldehyde 3-phosphate + pyruvate + H(+) = 1-deoxy-D-xylulose 5-phosphate + CO2 [RHEA:12605]

Pathway: 1-deoxy-D-xylulose 5-phosphate biosynthesis (metabolic intermediate biosynthesis) in Altericroceibacterium endophyticum.
